HOMOLOGY (hanpo-GEM): Transport, extracellular
Organism: Ogataea polymorpha
3 reactions and 3 genes.

1. decane transport e--c
   decane [extracellular] <-> decane [cytoplasm]
   Genes: Hanpo2_15530 or Hanpo2_95275 or Hanpo2_15386
   Note: Included by getModelFromHomology

2. hexadecane transport e--c
   hexadecane [extracellular] <-> hexadecane [cytoplasm]
   Genes: Hanpo2_15530 or Hanpo2_95275 or Hanpo2_15386
   Note: Included by getModelFromHomology

3. dodecane transport e--c
   dodecane [extracellular] <-> dodecane [cytoplasm]
   Genes: Hanpo2_15530 or Hanpo2_95275 or Hanpo2_15386
   Note: Included by getModelFromHomology

Genes: Hanpo2_15530, Hanpo2_95275, Hanpo2_15386